Chloroalkane and chloroalkene degradation - Alcanivorax borkumensis
KEGG pathway abo00625
Organism: Alcanivorax borkumensis (Prokaryotes > Bacteria > other Gammaproteobacteria > Alcanivorax)
The steps and any description are KEGG's general ones. This genome's genes are matched to them by orthology.
Class: Metabolism > Xenobiotics biodegradation and metabolism

[Reactions]
* 1,2-Dichloroethane => 2-Chloroethanol. 1,2-Dichloroethane + H2O <=> 2-Chloroethanol + Hydrochloric acid (R05284, EC 3.8.1.5). Catalysed by haloalkane dehalogenase: dhmA (ABO_2415).
* Chloroacetaldehyde => Chloroacetic acid. Chloroacetaldehyde + NAD+ + H2O <=> Chloroacetic acid + NADH + H+ (R05286, EC 1.2.1.3). Catalysed by aldehyde dehydrogenase (NAD+): aldh1 (ABO_0962), alkH (ABO_2709).
* Chloroacetic acid => Glycolate. Chloroacetic acid + H2O <=> Glycolate + Hydrochloric acid (R05287, EC 3.8.1.2). Catalysed by 2-haloacid dehalogenase: dhlB (ABO_1537).
* trans-1,3-Dichloropropene => trans-3-Chloro-2-propene-1-ol. trans-1,3-Dichloropropene + H2O <=> trans-3-Chloro-2-propene-1-ol + Hydrochloric acid (R05367, EC 3.8.1.5). Catalysed by haloalkane dehalogenase: dhmA.
* trans-3-Chloro-2-propene-1-ol => trans-3-Chloroallyl aldehyde. trans-3-Chloro-2-propene-1-ol + NAD+ <=> trans-3-Chloroallyl aldehyde + NADH + H+ (R05233, EC 1.1.1.1). Catalysed by S-(hydroxymethyl)glutathione dehydrogenase / alcohol dehydrogenase: adhC (ABO_0117).
* trans-3-Chloroallyl aldehyde => trans-3-Chloroacrylic acid. trans-3-Chloroallyl aldehyde + H2O <=> trans-3-Chloroacrylic acid + 2 H+ (R05237, EC 1.2.1.3). Catalysed by aldehyde dehydrogenase (NAD+): aldh1, alkH.
* cis-1,3-Dichloropropene => cis-3-Chloro-2-propene-1-ol. cis-1,3-Dichloropropene + H2O <=> cis-3-Chloro-2-propene-1-ol + Hydrochloric acid (R05368, EC 3.8.1.5). Catalysed by haloalkane dehalogenase: dhmA.
* cis-3-Chloro-2-propene-1-ol => cis-3-Chloroallyl aldehyde. cis-3-Chloro-2-propene-1-ol + NAD+ <=> cis-3-Chloroallyl aldehyde + NADH + H+ (R05234, EC 1.1.1.1). Catalysed by S-(hydroxymethyl)glutathione dehydrogenase / alcohol dehydrogenase: adhC.
* cis-3-Chloroallyl aldehyde => cis-3-Chloroacrylic acid. cis-3-Chloroallyl aldehyde + H2O <=> cis-3-Chloroacrylic acid + 2 H+ (R05238, EC 1.2.1.3). Catalysed by aldehyde dehydrogenase (NAD+): aldh1, alkH.
